# Folate biosynthesis - Acinetobacter suaedae
KEGG pathway asue00790
Organism: Acinetobacter suaedae (Prokaryotes > Bacteria > other Gammaproteobacteria > Acinetobacter)
The steps and any description are KEGG's general ones. This genome's genes are matched to them by orthology.
Only part of this genome's gene assignments is listed here.
Class: Metabolism > Metabolism of cofactors and vitamins

[PreQ1 biosynthesis, GTP => 7-Aminomethyl-7-deazaguanine (module M00988, complete in this genome)]
(1) GTP => Formamidopyrimidine nucleoside triphosphate. GTP + H2O <=> Formamidopyrimidine nucleoside triphosphate (R00428, EC 3.5.4.16). Catalysed by GTP cyclohydrolase IA: folE (F2A31_10030).
(2) Formamidopyrimidine nucleoside triphosphate => 2,5-Diaminopyrimidine nucleoside triphosphate. Formamidopyrimidine nucleoside triphosphate + H2O <=> 2,5-Diaminopyrimidine nucleoside triphosphate + Formate (R05046, EC 3.5.4.16). Catalysed by GTP cyclohydrolase IA: folE.
(3) 2,5-Diaminopyrimidine nucleoside triphosphate <=> 2,5-Diamino-6-(5'-triphosphoryl-3',4'-trihydroxy-2'-oxopentyl)-amino-4-oxopyrimidine (R05048, EC 3.5.4.16). Catalysed by GTP cyclohydrolase IA: folE.
(4) 2,5-Diamino-6-(5'-triphosphoryl-3',4'-trihydroxy-2'-oxopentyl)-amino-4-oxopyrimidine => 7,8-Dihydroneopterin 3'-triphosphate. 7,8-Dihydroneopterin 3'-triphosphate + H2O <=> 2,5-Diamino-6-(5'-triphosphoryl-3',4'-trihydroxy-2'-oxopentyl)-amino-4-oxopyrimidine (R04639, EC 3.5.4.16). Catalysed by GTP cyclohydrolase IA: folE.
(5) 7,8-Dihydroneopterin 3'-triphosphate => 6-Carboxy-5,6,7,8-tetrahydropterin. Reaction R09959.
(6) 6-Carboxy-5,6,7,8-tetrahydropterin => 7-Carboxy-7-carbaguanine. 6-Carboxy-5,6,7,8-tetrahydropterin <=> 7-Carboxy-7-carbaguanine + Ammonia (R10002, EC 4.3.99.3). Catalysed by 7-carboxy-7-deazaguanine synthase: queE (F2A31_04905).
(7) 7-Carboxy-7-carbaguanine => 7-Cyano-7-carbaguanine. 2 ATP + Ammonia + 7-Carboxy-7-carbaguanine <=> 2 AMP + 2 Diphosphate + 7-Cyano-7-carbaguanine (R09978, EC 6.3.4.20). Catalysed by 7-cyano-7-deazaguanine synthase: queC (F2A31_04900).
(8) 7-Cyano-7-carbaguanine => 7-Aminomethyl-7-carbaguanine. 7-Aminomethyl-7-carbaguanine + 2 NADP+ <=> 7-Cyano-7-carbaguanine + 2 NADPH + 2 H+ (R07605, EC 1.7.1.13). Catalysed by 7-cyano-7-deazaguanine reductase: queF (F2A31_09340).

[Tetrahydrofolate biosynthesis, GTP => THF (module M00126, partly present)]
(1) GTP => Formamidopyrimidine nucleoside triphosphate. Reaction R00428 (folE), as in step 1 of module M00988.
(2) Formamidopyrimidine nucleoside triphosphate => 2,5-Diaminopyrimidine nucleoside triphosphate. Reaction R05046 (folE), as in step 2 of module M00988.
(3) 2,5-Diaminopyrimidine nucleoside triphosphate => 2,5-Diamino-6-(5'-triphosphoryl-3',4'-trihydroxy-2'-oxopentyl)-amino-4-oxopyrimidine. Reaction R05048 (folE), as in step 3 of module M00988.
(4) 2,5-Diamino-6-(5'-triphosphoryl-3',4'-trihydroxy-2'-oxopentyl)-amino-4-oxopyrimidine => 7,8-Dihydroneopterin 3'-triphosphate. Reaction R04639 (folE), as in step 4 of module M00988.
(5) 7,8-Dihydroneopterin 3'-triphosphate => Dihydroneopterin phosphate. Reaction R04638.
(6) Dihydroneopterin phosphate => 7,8-Dihydroneopterin. Reaction R04621.
- Alternative to steps 5-6: 7,8-Dihydroneopterin 3'-triphosphate => 7,8-Dihydroneopterin. 7,8-Dihydroneopterin 3'-triphosphate + 3 H2O <=> 7,8-Dihydroneopterin + 3 Orthophosphate (R04620, EC 3.1.3.1). Catalysed by alkaline phosphatase: phoA (F2A31_07435).
(7) 7,8-Dihydroneopterin => 6-(Hydroxymethyl)-7,8-dihydropterin. 7,8-Dihydroneopterin <=> Glycolaldehyde + 6-(Hydroxymethyl)-7,8-dihydropterin (R03504, EC 4.1.2.25). Catalysed by 7,8-dihydroneopterin aldolase/epimerase/oxygenase: folB (F2A31_09225).
(8) 6-(Hydroxymethyl)-7,8-dihydropterin => 6-Hydroxymethyl-7,8-dihydropterin diphosphate. Reaction R03503.
(9) From the product of step 7: 6-(Hydroxymethyl)-7,8-dihydropterin => Dihydropteroate. 6-(Hydroxymethyl)-7,8-dihydropterin + 4-Aminobenzoate <=> Dihydropteroate + H2O (R03066, EC 2.5.1.15). Catalysed by dihydropteroate synthase: folP (F2A31_04195).
(10) From the product of step 8: 6-Hydroxymethyl-7,8-dihydropterin diphosphate => Dihydropteroate. 6-Hydroxymethyl-7,8-dihydropterin diphosphate + 4-Aminobenzoate <=> Diphosphate + Dihydropteroate (R03067, EC 2.5.1.15). Catalysed by dihydropteroate synthase: folP.
(11) Dihydropteroate => Dihydrofolate. ATP + Dihydropteroate + L-Glutamate <=> ADP + Orthophosphate + Dihydrofolate (R02237, EC 6.3.2.12, 6.3.2.17). Catalysed by dihydrofolate synthase / folylpolyglutamate synthase: folC (F2A31_03085).
(12) Dihydrofolate <=> Tetrahydrofolate. Reaction R00936 or R00939.

[Further reactions]
- GTP => 2,5-Diamino-6-(5-phospho-D-ribosylamino)pyrimidin-4(3H)-one. GTP + 4 H2O <=> Formate + 2,5-Diamino-6-(5-phospho-D-ribosylamino)pyrimidin-4(3H)-one + 2 Orthophosphate (R00425, EC 3.5.4.25). Catalysed by GTP cyclohydrolase II: ribA (F2A31_01780); 3,4-dihydroxy 2-butanone 4-phosphate synthase / GTP cyclohydrolase II: ribB (F2A31_00360).
- GTP => (8S)-3',8-Cyclo-7,8-dihydroguanosine 5'-triphosphate. GTP + S-Adenosyl-L-methionine + Reduced acceptor <=> (8S)-3',8-Cyclo-7,8-dihydroguanosine 5'-triphosphate + 5'-Deoxyadenosine + L-Methionine + Acceptor (R09394, EC 4.1.99.22). Catalysed by GTP 3',8-cyclase: moaA (F2A31_08595).
- 7,8-Dihydroneopterin => 7,8-Dihydroxanthopterin. 7,8-Dihydroneopterin + Oxygen <=> 7,8-Dihydroxanthopterin + Formate + Glycolaldehyde (R11037, EC 1.13.11.81). Catalysed by 7,8-dihydroneopterin aldolase/epimerase/oxygenase: folB.
- 7,8-Dihydroneopterin <=> 7,8-Dihydromonapterin (R11073, EC 5.1.99.8). Catalysed by 7,8-dihydroneopterin aldolase/epimerase/oxygenase: folB.
- Tetrahydrofolate <=> THF-L-glutamate. ATP + Tetrahydrofolate + L-Glutamate <=> ADP + Orthophosphate + THF-L-glutamate (R00942, EC 6.3.2.17). Catalysed by dihydrofolate synthase / folylpolyglutamate synthase: folC.
- Chorismate => 4-Amino-4-deoxychorismate. Chorismate + L-Glutamine <=> 4-Amino-4-deoxychorismate + L-Glutamate (R01716, EC 2.6.1.85). Catalysed by para-aminobenzoate synthetase component I: pabB (F2A31_12415).
- 4-Amino-4-deoxychorismate => 4-Aminobenzoate. 4-Amino-4-deoxychorismate <=> 4-Aminobenzoate + Pyruvate (R05553, EC 4.1.3.38). Catalysed by 4-amino-4-deoxychorismate lyase: pabC (F2A31_04950).
- THF-polyglutamate <=> THF-polyglutamate. ATP + THF-polyglutamate(n) + L-Glutamate <=> ADP + Orthophosphate + THF-polyglutamate(n+1) (R04241, EC 6.3.2.17). Catalysed by dihydrofolate synthase / folylpolyglutamate synthase: folC.

[Modules complete in this genome]
- PreQ1 biosynthesis, GTP => 7-Aminomethyl-7-deazaguanine (M00988)
